geraniol and geranial biosynthesis

Organism: Humulus lupulus
Source: HopCyc enzyme list, placed on PMN pathways by enzyme name (computationally predicted pathway/genome database)

Identifier: PWY-5829
Synonyms: citral biosynthesis
Pathway class: Monoterpenoid Biosynthesis
Linked pathways: geraniol -> geranyl acetate biosynthesis; geranyl diphosphate -> geranyl diphosphate biosynthesis
Expected taxonomic range: Viridiplantae
Expected taxonomic range: Viridiplantae
References: PMID 17683737, 15184006, 15680986, 20438135, 12481088, 17187833, 17230350, 14657409, 15680985, 16150417, 17592476

Summary (from the reference record of this pathway):
Natural essential oils contain monoterpenes as one of their major constituents. The oil accumulates in glands found in leaves, petals and trichomes, and geraniol is an acyclic monoterpene alcohol that is found in the essential oils of Cymbopogon citratus lemon grass [PMID 17230350], Zingiber officinale ginger [PMID 11743782] and Ocimum basilicum basil [PMID 14657409]. It is also emitted from flowers of many plant species with an intense rose scent. In the camphor tree Cinnamomum tenuipile the leaves accumulate almost 86-98% geraniol in their essential oil [PMID 15680985]. geraniol decreases the acitivity of a key polyamine biosynthesis enzyme, ornithine decarboxylase which is enhanced during cancer growth. The antiproliferative properties of geraniol are based on its inhibitory effect on polyamine metabolism. The oxidation products of geraniol, geranial and neral are often found together,this mixture is also called citral which imparts the characteristic 'lemon' flavor to the oils. Citral is a valuable flavor and scent regent used extensively in food and perfume industry [PMID 16150417], geraniol is also the key precursor of nerol, citronellol and their esters. Many plant enzymes that participate in the biosynthetic pathways of oil compounds have been characterized. geraniol is synthesized from geranyl diphosphate and geraniol synthase (GES) enzyme catalyzing this conversion has been isolated from many species. The flavor and aroma of Solanum lycopersicum has been modified by metabolic engineering of the basil GES gene under the control of the tomato ripening specific polygalactouronase promoter and successfully increased the monoterpene content [PMID 17592476].

Reactions in order:
1. geranyl diphosphate + H2O => geraniol + diphosphate (EC 4.2.3.-; RXN-8618)
   enzyme: geraniol synthase, encoded by 000132F.G8, 000132F.G14
2. NADP+ + geraniol => H+ + NADPH + geranial (EC 1.1.1.183; GERANIOL-DEHYDROGENASE-RXN)
   enzyme: geraniol dehydrogenase, encoded by 001681F.G3
3. geranial <=> neral (RXN-9193; spontaneous)

Genes (3): 000132F.G8, 000132F.G14, 001681F.G3
